Organism: Rubrobacter xylanophilus DSM 9941, genome GCF_000014185.1 (Actinomycetota); 3 of 4 orthologous groups of one pathway present.

- SerA, Phosphoglycerate dehydrogenase (COG0111; EC 1.1.1.95): RXYL_RS04200 (WP_232203549.1, 525 aa), RXYL_RS13810 (WP_011565689.1, 343 aa)
- SerB, Phosphoserine phosphatase (COG0560; EC 3.1.3.3): RXYL_RS16555 (WP_011565071.1, 750 aa)
- GlyA, Glycine/serine hydroxymethyltransferase (COG0112; EC 2.1.2.1): RXYL_RS08400 (WP_011564627.1, 434 aa)
Not found in this genome: SerC (COG1932)

Pathway or system: Serine biosynthesis.
